Marinomonas rhizomae MB12-11

Carbohydrate-active enzymes of this genome, by CAZy family (locus or protein name [GenBank protein]).
Taxonomy ID: 491948
Lineage: cellular organisms; Bacteria; Pseudomonadati; Pseudomonadota; Gammaproteobacteria; Oceanospirillales; Oceanospirillaceae; Marinomonas
Glycoside Hydrolases (GH) in 28 proteins; GlycosylTransferases (GT) in 25 proteins; Polysaccharide Lyases (PL) in 1 proteins; Carbohydrate Esterases (CE) in 3 proteins; Carbohydrate-Binding Modules (CBM) in 5 proteins

GH1 (1): KDW99_19510 [UTV99395.1]
GH3 (2): KDW99_13080 [UTV98199.1]; KDW99_00955 [UTV99747.1]
GH13 (4): KDW99_09440 [UTW01330.1]; KDW99_19745 [UTV99436.1]; KDW99_07850 [UTW01026.1]; KDW99_01265 [UTV99806.1]
GH23 (1): KDW99_15200 [UTV98594.1]
GH23+CBM50+CBM50+CBM50 (1): KDW99_12720 [UTV98133.1]
GH31 (1): KDW99_07515 [UTW00965.1]
GH36 (1): KDW99_11390 [UTV97902.1]
GH42 (1): KDW99_11360 [UTV97896.1]
GH51 (1): KDW99_12410 [UTV98078.1]
GH73 (1): KDW99_16180 (FlgJ) [UTV98776.1]
GH79 (1): KDW99_12980 [UTV98183.1]
GH102 (1): KDW99_18600 (MltA) [UTV99231.1]
GH103 (1): KDW99_07105 (MltB) [UTW01566.1]
GH105 (2): KDW99_17180 [UTV98959.1]; KDW99_02295 [UTV99997.1]
GH114 (1): KDW99_02915 [UTW00113.1]
GH186 (2): KDW99_19515 [UTV99396.1]; KDW99_14170 [UTW01626.1]
GH188 (1): KDW99_02400 [UTW00018.1]
GHnc (3): KDW99_15825 [UTV98709.1]; KDW99_10355 (MltG) [UTV97723.1]; KDW99_07110 [UTW00885.1]
GT1 (1): KDW99_14940 [UTV98542.1]
GT2 (4): KDW99_15750 [UTV98694.1]; KDW99_12185 [UTV98035.1]; KDW99_03315 [UTW00188.1]; KDW99_14165 (MdoH) [UTV98401.1]
GT4 (4): KDW99_03320 (fragment) [UTW01533.1]; KDW99_03230 [UTW00172.1]; KDW99_08490 [UTW01148.1]; KDW99_03295 [UTW00184.1]
GT5 (1): KDW99_05295 (GlgA) [UTW00549.1]
GT9 (1): KDW99_12750 [UTV98138.1]
GT19 (1): KDW99_05520 (LpxB) [UTW00593.1]
GT28 (1): KDW99_11930 (MurG) [UTV97989.1]
GT30 (1): KDW99_15730 [UTV98691.1]
GT51 (4): KDW99_01065 (MtgA) [UTV99768.1]; KDW99_18770 [UTV99264.1]; KDW99_00470 (PbpC) [UTV99654.1]; KDW99_05285 [UTW00547.1]
GT81 (1): KDW99_07855 [UTW01027.1]
GT119 (2): KDW99_07100 (RodA) [UTW00884.1]; KDW99_11935 (FtsW) [UTV97990.1]
GT121 (2): KDW99_03260 [UTW00177.1]; KDW99_03330 [UTW00190.1]
GTnc (2): KDW99_07005 [UTW00867.1]; KDW99_16115 (PseG) [UTV98765.1]
PL12 (1): KDW99_03225 [UTW00171.1]
CE4 (1): KDW99_02205 (PuuE) [UTV99980.1]
CE9 (1): KDW99_12905 (NagA) [UTV98168.1]
CE11 (1): KDW99_11900 [UTV97983.1]
CBM48+GH13 (2): KDW99_06395 (GlgB) [UTW00751.1]; KDW99_06390 (GlgX) [UTW00750.1]
CBM50 (2): KDW99_05630 [UTW01548.1]; KDW99_12040 [UTV98008.1]